Na+-translocating Fd:NADH oxidoreductase in Thermanaerovibrio acidaminovorans DSM 6589

Genome GCF_000024905.1 (Synergistota); 6 of 6 orthologous groups present.

- RnfA, Na+-translocating ferredoxin:NAD+ oxidoreductase RNF, RnfA subunit (COG4657; EC 7.2.1.2): TACI_RS01725 (WP_012869099.1, 191 aa)
  2 reduced [2Fe-2S]-[ferredoxin] + Na(+)(in) + NAD(+) + H(+) = 2 oxidized [2Fe-2S]-[ferredoxin] + Na(+)(out) + NADH
- RnfB, Na+-translocating ferredoxin:NAD+ oxidoreductase RNF, RnfB subunit (COG2878; EC 7.2.1.2): TACI_RS00730 (WP_012868905.1, 596 aa), TACI_RS01730 (WP_012869100.1, 269 aa)
  2 reduced [2Fe-2S]-[ferredoxin] + Na(+)(in) + NAD(+) + H(+) = 2 oxidized [2Fe-2S]-[ferredoxin] + Na(+)(out) + NADH
- RnfC, Na+-translocating ferredoxin:NAD+ oxidoreductase  RNF, RnfC subunit (COG4656; EC 7.2.1.2): TACI_RS00420 (WP_012868840.1, 449 aa), TACI_RS01705 (WP_012869095.1, 445 aa)
  2 reduced [2Fe-2S]-[ferredoxin] + Na(+)(in) + NAD(+) + H(+) = 2 oxidized [2Fe-2S]-[ferredoxin] + Na(+)(out) + NADH
- RnfD, Na+-translocating ferredoxin:NAD+ oxidoreductase  RNF, RnfD subunit (COG4658; EC 7.2.1.2): TACI_RS01710 (WP_012869096.1, 315 aa)
  2 reduced [2Fe-2S]-[ferredoxin] + Na(+)(in) + NAD(+) + H(+) = 2 oxidized [2Fe-2S]-[ferredoxin] + Na(+)(out) + NADH
- RnfE, Na+-translocating ferredoxin:NAD+ oxidoreductase  RNF, RnfE subunit (COG4660; EC 7.2.1.2): TACI_RS01720 (WP_012869098.1, 239 aa)
  2 reduced [2Fe-2S]-[ferredoxin] + Na(+)(in) + NAD(+) + H(+) = 2 oxidized [2Fe-2S]-[ferredoxin] + Na(+)(out) + NADH
- RnfG, Na+-translocating ferredoxin:NAD+ oxidoreductase RNF, RnfG subunit (COG4659; EC 7.2.1.2): TACI_RS01715 (WP_012869097.1, 185 aa)
  2 reduced [2Fe-2S]-[ferredoxin] + Na(+)(in) + NAD(+) + H(+) = 2 oxidized [2Fe-2S]-[ferredoxin] + Na(+)(out) + NADH
